Transport, Inner Membrane in Friedmanniella luteola DSM 21741
Subsystem of EMBL GEMs Friedmanniella luteola DSM 21741, a genome-scale metabolic model of Friedmanniella luteola DSM 21741. It holds 115 reactions and 62 genes.
The model file names no subsystems; reactions are grouped by the subsystem or pathway that their identifiers have in BiGG, VMH, KEGG or MetaCyc, so a group may be only a fragment of its pathway.

1. 1,2 diacylglycerol transport via flipping (periplasm to cytoplasm, n-C16:0)
   1,2-Diacyl-sn-glycerol (dihexadecanoyl, n-C16:0) [periplasm] => 1,2-Diacyl-sn-glycerol (dihexadecanoyl, n-C16:0) [cytosol]

2. 2-Acyl-sn-glycero-3-phosphatidate (n-C12:0) transporter via facilitated diffusion (periplasm)
   2-dodecanoyl-sn-glycerol 3-phosphate [periplasm] => 2-dodecanoyl-sn-glycerol 3-phosphate [cytosol]

3. 2-Acyl-sn-glycero-3-phosphatidate (n-C14:0) transporter via facilitated diffusion (periplasm)
   2-tetradecanoyl-sn-glycerol 3-phosphate [periplasm] => 2-tetradecanoyl-sn-glycerol 3-phosphate [cytosol]

4. 2-Acyl-sn-glycero-3-phosphatidate (n-C14:1) transporter via facilitated diffusion (periplasm)
   2-tetradec-7-enoyl-sn-glycerol 3-phosphate [periplasm] => 2-tetradec-7-enoyl-sn-glycerol 3-phosphate [cytosol]

5. 2-Acyl-sn-glycero-3-phosphatidate (n-C16:1) transporter via facilitated diffusion (periplasm)
   2-hexadec-9-enoyl-sn-glycerol 3-phosphate [periplasm] => 2-hexadec-9-enoyl-sn-glycerol 3-phosphate [cytosol]

6. 2-Acyl-sn-glycero-3-phosphatidate (n-C18:1) transporter via facilitated diffusion (periplasm)
   2-octadec-11-enoyl-sn-glycerol 3-phosphate [periplasm] => 2-octadec-11-enoyl-sn-glycerol 3-phosphate [cytosol]

7. 2-Acyl-sn-glycero-3-phosphoethanolamine (n-C12:0) transporter via facilitated diffusion (periplasm)
   2-Acyl-sn-glycero-3-phosphoethanolamine (n-C12:0) [periplasm] => 2-Acyl-sn-glycero-3-phosphoethanolamine (n-C12:0) [cytosol]

8. 2-Acyl-sn-glycero-3-phosphoethanolamine (n-C14:0) transporter via facilitated diffusion (periplasm)
   2-Acyl-sn-glycero-3-phosphoethanolamine (n-C14:0) [periplasm] => 2-Acyl-sn-glycero-3-phosphoethanolamine (n-C14:0) [cytosol]

9. 2-Acyl-sn-glycero-3-phosphoethanolamine (n-C14:1) transporter via facilitated diffusion (periplasm)
   2-Acyl-sn-glycero-3-phosphoethanolamine (n-C14:1) [periplasm] => 2-Acyl-sn-glycero-3-phosphoethanolamine (n-C14:1) [cytosol]

10. 2-Acyl-sn-glycero-3-phosphoethanolamine (n-C16:0) transporter via facilitated diffusion (periplasm)
   2-Acyl-sn-glycero-3-phosphoethanolamine (n-C16:0) [periplasm] => 2-Acyl-sn-glycero-3-phosphoethanolamine (n-C16:0) [cytosol]

11. 2-Acyl-sn-glycero-3-phosphoethanolamine (n-C16:1) transporter via facilitated diffusion (periplasm)
   2-Acyl-sn-glycero-3-phosphoethanolamine (n-C16:1) [periplasm] => 2-Acyl-sn-glycero-3-phosphoethanolamine (n-C16:1) [cytosol]

12. 2-Acyl-sn-glycero-3-phosphoethanolamine (n-C18:0) transporter via facilitated diffusion (periplasm)
   2-Acyl-sn-glycero-3-phosphoethanolamine (n-C18:0) [periplasm] => 2-Acyl-sn-glycero-3-phosphoethanolamine (n-C18:0) [cytosol]

13. 2-Acyl-sn-glycero-3-phosphoethanolamine (n-C18:1) transporter via facilitated diffusion (periplasm)
   2-Acyl-sn-glycero-3-phosphoethanolamine (n-C18:1) [periplasm] => 2-Acyl-sn-glycero-3-phosphoethanolamine (n-C18:1) [cytosol]

14. 2-Acyl-sn-glycero-3-phosphoglycerol (n-C12:0) transporter via facilitated diffusion (periplasm)
   2-Acyl-sn-glycero-3-phosphoglycerol (n-C12:0) [periplasm] => 2-Acyl-sn-glycero-3-phosphoglycerol (n-C12:0) [cytosol]

15. 2-Acyl-sn-glycero-3-phosphoglycerol (n-C14:0) transporter via facilitated diffusion (periplasm)
   2-Acyl-sn-glycero-3-phosphoglycerol (n-C14:0) [periplasm] => 2-Acyl-sn-glycero-3-phosphoglycerol (n-C14:0) [cytosol]

16. 2-Acyl-sn-glycero-3-phosphoglycerol (n-C14:1) transporter via facilitated diffusion (periplasm)
   2-Acyl-sn-glycero-3-phosphoglycerol (n-C14:1) [periplasm] => 2-Acyl-sn-glycero-3-phosphoglycerol (n-C14:1) [cytosol]

17. 2-Acyl-sn-glycero-3-phosphoglycerol (n-C16:0) transporter via facilitated diffusion (periplasm)
   2-Acyl-sn-glycero-3-phosphoglycerol (n-C16:0) [periplasm] => 2-Acyl-sn-glycero-3-phosphoglycerol (n-C16:0) [cytosol]

18. 2-Acyl-sn-glycero-3-phosphoglycerol (n-C16:1) transporter via facilitated diffusion (periplasm)
   2-Acyl-sn-glycero-3-phosphoglycerol (n-C16:1) [periplasm] => 2-Acyl-sn-glycero-3-phosphoglycerol (n-C16:1) [cytosol]

19. 2-Acyl-sn-glycero-3-phosphoglycerol (n-C18:0) transporter via facilitated diffusion (periplasm)
   2-Acyl-sn-glycero-3-phosphoglycerol (n-C18:0) [periplasm] => 2-Acyl-sn-glycero-3-phosphoglycerol (n-C18:0) [cytosol]

20. 2-Acyl-sn-glycero-3-phosphoglycerol (n-C18:1) transporter via facilitated diffusion (periplasm)
   2-Acyl-sn-glycero-3-phosphoglycerol (n-C18:1) [periplasm] => 2-Acyl-sn-glycero-3-phosphoglycerol (n-C18:1) [cytosol]

21. D Glycerate 2 phosphate phosphate antiporter periplasm
   Phosphate [cytosol] + D-Glycerate 2-phosphate [periplasm] => D-Glycerate 2-phosphate [cytosol] + Phosphate [periplasm]

22. 3 Phospho D glycerate phosphate antiporter periplasm
   Phosphate [cytosol] + 3-Phospho-D-glycerate [periplasm] => 3-Phospho-D-glycerate [cytosol] + Phosphate [periplasm]

23. 4 hydroxyphenylacetate transport in via proton symport periplasm
   H+ [periplasm] + 4-Hydroxyphenylacetate [periplasm] => H+ [cytosol] + 4-Hydroxyphenylacetate [cytosol]
   Genes: WP_091415035.1

24. 4-hydroxy-L-threonine transport
   H+ [periplasm] + 4-Hydroxy-L-threonine [periplasm] <=> 4-Hydroxy-L-threonine [cytosol] + H+ [cytosol]

25. Cisaconitate transport periplasm
   Cis-Aconitate [periplasm] => Cis-Aconitate [cytosol]

26. Adenine transport via proton symport (reversible) (periplasm)
   Adenine [periplasm] + H+ [periplasm] <=> Adenine [cytosol] + H+ [cytosol]
   Genes: WP_091410018.1

27. Adenosine transport in via proton symport (periplasm)
   Adenosine [periplasm] + H+ [periplasm] <=> Adenosine [cytosol] + H+ [cytosol]

28. D-alanyl-D-alanine (DalaDala) transport via ABC system (periplasm)
   ATP [cytosol] + H2O [cytosol] + D-Alanyl-D-alanine [periplasm] => ADP [cytosol] + D-Alanyl-D-alanine [cytosol] + H+ [cytosol] + Phosphate [cytosol]
   Genes: (WP_091410462.1 and WP_091410464.1 and WP_091413928.1 and WP_091417597.1 and WP_091417600.1) or (WP_091412861.1 and WP_091413499.1 and WP_091414796.1 and WP_091416514.1 and WP_091417884.1)

29. L-asparagine reversible transport via proton symport (periplasm)
   L-Asparagine [periplasm] + H+ [periplasm] <=> L-Asparagine [cytosol] + H+ [cytosol]
   Genes: WP_091417697.1

30. Arsenite transporter via sodium antiport (periplasm)
   Arsenite [cytosol] + Sodium [periplasm] => Sodium [cytosol] + Arsenite [periplasm]
   Genes: WP_091413902.1

31. Arsenite efflux via ATP hydrolysis (periplasm), EC 3.6.3.16
   Arsenite [cytosol] + ATP [cytosol] + H2O [cytosol] => ADP [cytosol] + H+ [cytosol] + Phosphate [cytosol] + Arsenite [periplasm]
   Genes: WP_091412691.1

32. Calcium transport via ABC system (periplasm), EC 3.6.3.8
   ATP [cytosol] + H2O [cytosol] + Calcium [periplasm] => ADP [cytosol] + Calcium [cytosol] + H+ [cytosol] + Phosphate [cytosol]
   Genes: WP_091410217.1

33. Cellobiose transport via PEPPyr PTS
   Phosphoenolpyruvate [cytosol] + Cellobiose [extracellular space] => Pyruvate [cytosol] + 6pgg c [cytosol]

34. L-Cysteinylglycine (Cys-Gly) transport via ABC system (periplasm)
   ATP [cytosol] + H2O [cytosol] + Cys-Gly [periplasm] => ADP [cytosol] + Cys-Gly [cytosol] + H+ [cytosol] + Phosphate [cytosol]
   Genes: WP_091410462.1 and WP_091410464.1 and WP_091413928.1 and WP_091417597.1 and WP_091417600.1

35. CITt kt
   Citrate [periplasm] + H+ [periplasm] => Citrate [cytosol] + H+ [cytosol]
   Genes: WP_091414546.1

36. D-carnitine outward transport (H+ antiport)
   D-Carnitine [periplasm] + H+ [periplasm] <=> D-Carnitine [cytosol] + H+ [cytosol]
   Genes: WP_091413895.1

37. L-carnitine outward transport (H+ antiport)
   L-Carnitine [periplasm] + H+ [periplasm] <=> L-Carnitine [cytosol] + H+ [cytosol]
   Genes: WP_091413895.1

38. Cytidine transport in via proton symport (periplasm)
   Cytidine [periplasm] + H+ [periplasm] <=> Cytidine [cytosol] + H+ [cytosol]

39. D-alanine transport in via proton symport (periplasm)
   D-Alanine [periplasm] + H+ [periplasm] => D-Alanine [cytosol] + H+ [cytosol]

40. D-arabinose transport via proton antiport (periplasm)
   H+ [periplasm] + D Arabinose [cytosol] => H+ [cytosol] + D Arabinose [periplasm]
   Genes: WP_091411044.1 or WP_091415894.1

41. Deoxy D ribose transport via proton symport periplasm
   H+ [periplasm] + Deoxyribose [periplasm] <=> H+ [cytosol] + Deoxyribose [cytosol]

42. 1-deoxy-d-xyluose transport
   H+ [periplasm] + 1-deoxy-D-xylulose [periplasm] => 1-deoxy-D-xylulose [cytosol] + H+ [cytosol]

43. Iron (II) transport via ABC system (GTP) (periplasm)
   GTP [cytosol] + H2O [cytosol] + Fe2+ [periplasm] => Fe2+ [cytosol] + GDP [cytosol] + H+ [cytosol] + Phosphate [cytosol]
   Genes: WP_091413930.1

44. Iron (III) transport via ABC system (GTP) (periplasm)
   GTP [cytosol] + H2O [cytosol] + Fe3+ [periplasm] => Fe3+ [cytosol] + GDP [cytosol] + H+ [cytosol] + Phosphate [cytosol]
   Genes: WP_091413930.1

45. Enterochelin transport2 via ABC system periplasm
   ATP [cytosol] + Enterochelin [cytosol] + H2O [cytosol] => ADP [cytosol] + H+ [cytosol] + Phosphate [cytosol] + Enterochelin [periplasm]
   Genes: WP_091415812.1

46. Enterochelin transport (secretion)
   Enterochelin [cytosol] + H+ [periplasm] => H+ [cytosol] + Enterochelin [periplasm]
   Genes: WP_091415536.1

47. Formamide transport
   Formamide [cytosol] <=> Formamide [periplasm]

48. D-gluconate transport via proton symport, reversible (periplasm)
   D-Gluconate [periplasm] + H+ [periplasm] <=> D-Gluconate [cytosol] + H+ [cytosol]

49. D-glucose transport in via proton symport (periplasm)
   D-Glucose [periplasm] + H+ [periplasm] => D-Glucose [cytosol] + H+ [cytosol]
   Genes: WP_091412669.1

50. L-glutamate transport via proton symport, reversible (periplasm)
   L-Glutamate [periplasm] + H+ [periplasm] <=> L-Glutamate [cytosol] + H+ [cytosol]

51. Glycerol transport via channel (periplasm)
   Glycerol [cytosol] <=> Glycerol [periplasm]
   Genes: none (spontaneous)

52. Guanosine transport in via proton symport (periplasm)
   Guanosine [periplasm] + H+ [periplasm] => Guanosine [cytosol] + H+ [cytosol]

53. H2O transport via diffusion (periplasm)
   H2O [periplasm] <=> H2O [cytosol]
   Genes: WP_091408627.1 (can also be spontaneous)

54. Hydrogen transport diffusion (periplasm)
   H2 [periplasm] <=> H2 [cytosol]
   Genes: none (spontaneous)

55. Hexanoate transport via proton symport, reversible (periplasm)
   H+ [periplasm] + Hexanoate (n-C6:0) [periplasm] <=> H+ [cytosol] + Hexanoate (n-C6:0) [cytosol]

56. ICITt kt
   H+ [periplasm] + Isocitrate [periplasm] <=> H+ [cytosol] + Isocitrate [cytosol]
   Genes: WP_091414546.1

57. L-isoleucine transport via ABC system (periplasm)
   ATP [cytosol] + H2O [cytosol] + L-Isoleucine [periplasm] => ADP [cytosol] + H+ [cytosol] + L-Isoleucine [cytosol] + Phosphate [cytosol]
   Genes: WP_091410810.1 and WP_091410812.1 and WP_091410814.1 and WP_091410817.1 and WP_091416808.1

58. Inosine transport in via proton symport (periplasm)
   H+ [periplasm] + Inosine [periplasm] <=> H+ [cytosol] + Inosine [cytosol]

59. Lactose transport via proton aniport (periplasm)
   Lactose [cytosol] + H+ [periplasm] => H+ [cytosol] + Lactose [periplasm]
   Genes: WP_091412601.1 or WP_091414718.1 or WP_091415007.1 or WP_091415894.1

60. L-leucine transport via ABC system (periplasm)
   ATP [cytosol] + H2O [cytosol] + L-Leucine [periplasm] => ADP [cytosol] + H+ [cytosol] + L-Leucine [cytosol] + Phosphate [cytosol]
   Genes: WP_091410810.1 and WP_091410812.1 and WP_091410814.1 and WP_091410817.1 and WP_091416808.1

61. L-lysine transport out via proton antiport (cytoplasm to periplasm)
   L-Lysine [cytosol] + H+ [periplasm] => H+ [cytosol] + L-Lysine [periplasm]
   Genes: WP_091412629.1

62. Manganese (Mn+2) transport in via proton symport (periplasm)
   H+ [periplasm] + Mn2+ [periplasm] => H+ [cytosol] + Mn2+ [cytosol]
   Genes: WP_091411775.1

63. Oxaloacetate transport via proton symport 2 H  periplasm
   2 H+ [periplasm] + Oxaloacetate [periplasm] => 2 H+ [cytosol] + Oxaloacetate [cytosol]
   Genes: WP_091416465.1

64. Phosphatidate transport via ABC system (n-C12:0, periplasm)
   ATP [cytosol] + H2O [cytosol] + 1,2-didodecanoyl-sn-glycerol 3-phosphate [cytosol] => ADP [cytosol] + H+ [cytosol] + Phosphate [cytosol] + 1,2-didodecanoyl-sn-glycerol 3-phosphate [periplasm]
   Genes: WP_091412727.1 or WP_091415350.1 or WP_091416043.1

65. Phosphatidate transport via ABC system (n-C14:0, periplasm)
   ATP [cytosol] + H2O [cytosol] + 1,2-ditetradecanoyl-sn-glycerol 3-phosphate [cytosol] => ADP [cytosol] + H+ [cytosol] + Phosphate [cytosol] + 1,2-ditetradecanoyl-sn-glycerol 3-phosphate [periplasm]
   Genes: WP_091412727.1 or WP_091415350.1 or WP_091416043.1

66. Phosphatidate transport via ABC system (n-C14:1, periplasm)
   ATP [cytosol] + H2O [cytosol] + 1,2-ditetradec-7-enoyl-sn-glycerol 3-phosphate [cytosol] => ADP [cytosol] + H+ [cytosol] + Phosphate [cytosol] + 1,2-ditetradec-7-enoyl-sn-glycerol 3-phosphate [periplasm]
   Genes: WP_091412727.1 or WP_091415350.1 or WP_091416043.1

67. Phosphatidate transport via ABC system (n-C16:1, periplasm)
   ATP [cytosol] + H2O [cytosol] + 1,2-dihexadec-9-enoyl-sn-glycerol 3-phosphate [cytosol] => ADP [cytosol] + H+ [cytosol] + Phosphate [cytosol] + 1,2-dihexadec-9-enoyl-sn-glycerol 3-phosphate [periplasm]
   Genes: WP_091412727.1 or WP_091415350.1 or WP_091416043.1

68. Phosphatidate transport via ABC system (n-C18:1, periplasm)
   ATP [cytosol] + H2O [cytosol] + 1,2-dioctadec-11-enoyl-sn-glycerol 3-phosphate [cytosol] => ADP [cytosol] + H+ [cytosol] + Phosphate [cytosol] + 1,2-dioctadec-11-enoyl-sn-glycerol 3-phosphate [periplasm]
   Genes: WP_091412727.1 or WP_091415350.1 or WP_091416043.1

69. Phenylacetic acid transport via sodium symport MSF
   Sodium [periplasm] + Phenylacetic acid [periplasm] <=> Sodium [cytosol] + Phenylacetic acid [cytosol]

70. Phosphatidylethanolamine transport via ABC system (n-C12:0, periplasm)
   ATP [cytosol] + H2O [cytosol] + Phosphatidylethanolamine (didodecanoyl, n-C12:0) [cytosol] => ADP [cytosol] + H+ [cytosol] + Phosphate [cytosol] + Phosphatidylethanolamine (didodecanoyl, n-C12:0) [periplasm]
   Genes: WP_091412727.1 or WP_091415350.1 or WP_091416043.1 or WP_091418042.1

71. Phosphatidylethanolamine transport via ABC system (n-C14:0, periplasm)
   ATP [cytosol] + H2O [cytosol] + Phosphatidylethanolamine (ditetradecanoyl, n-C14:0) [cytosol] => ADP [cytosol] + H+ [cytosol] + Phosphate [cytosol] + Phosphatidylethanolamine (ditetradecanoyl, n-C14:0) [periplasm]
   Genes: WP_091412727.1 or WP_091415350.1 or WP_091416043.1

72. Phosphatidylethanolamine transport via ABC system (n-C14:1, periplasm)
   ATP [cytosol] + H2O [cytosol] + Phosphatidylethanolamine (ditetradec-7-enoyl, n-C14:1) [cytosol] => ADP [cytosol] + H+ [cytosol] + Phosphate [cytosol] + Phosphatidylethanolamine (ditetradec-7-enoyl, n-C14:1) [periplasm]
   Genes: WP_091412727.1 or WP_091415350.1 or WP_091416043.1

73. Phosphatidylethanolamine transport via ABC system (n-C16:0, periplasm)
   ATP [cytosol] + H2O [cytosol] + Phosphatidylethanolamine (dihexadecanoyl, n-C16:0) [cytosol] => ADP [cytosol] + H+ [cytosol] + Phosphate [cytosol] + Phosphatidylethanolamine (dihexadecanoyl, n-C16:0) [periplasm]
   Genes: WP_091412727.1 or WP_091415350.1 or WP_091416043.1 or WP_091418042.1

74. Phosphatidylethanolamine transport via ABC system (n-C16:1, periplasm)
   ATP [cytosol] + H2O [cytosol] + Phosphatidylethanolamine (dihexadec-9enoyl, n-C16:1) [cytosol] => ADP [cytosol] + H+ [cytosol] + Phosphate [cytosol] + Phosphatidylethanolamine (dihexadec-9enoyl, n-C16:1) [periplasm]
   Genes: WP_091412727.1 or WP_091415350.1 or WP_091416043.1 or WP_091418042.1

75. Phosphatidylethanolamine transport via ABC system (n-C18:0, periplasm)
   ATP [cytosol] + H2O [cytosol] + Phosphatidylethanolamine (dioctadecanoyl, n-C18:0) [cytosol] => ADP [cytosol] + H+ [cytosol] + Phosphate [cytosol] + Phosphatidylethanolamine (dioctadecanoyl, n-C18:0) [periplasm]
   Genes: WP_091412727.1 or WP_091415350.1 or WP_091416043.1 or WP_091418042.1

76. Phosphatidylethanolamine transport via ABC system (n-C18:1, periplasm)
   ATP [cytosol] + H2O [cytosol] + Phosphatidylethanolamine (dioctadec-11-enoyl, n-C18:1) [cytosol] => ADP [cytosol] + H+ [cytosol] + Phosphate [cytosol] + Phosphatidylethanolamine (dioctadec-11-enoyl, n-C18:1) [periplasm]
   Genes: WP_091412727.1 or WP_091415350.1 or WP_091416043.1 or WP_091418042.1

77. Phosphatidylglycerol transport via ABC system (n-C12:0, periplasm)
   ATP [cytosol] + H2O [cytosol] + Phosphatidylglycerol (didodecanoyl, n-C12:0) [cytosol] => ADP [cytosol] + H+ [cytosol] + Phosphate [cytosol] + Phosphatidylglycerol (didodecanoyl, n-C12:0) [periplasm]
   Genes: WP_091412727.1 or WP_091415350.1 or WP_091416043.1

78. Phosphatidylglycerol transport via ABC system (n-C14:0, periplasm)
   ATP [cytosol] + H2O [cytosol] + Phosphatidylglycerol (ditetradecanoyl, n-C14:0) [cytosol] => ADP [cytosol] + H+ [cytosol] + Phosphate [cytosol] + Phosphatidylglycerol (ditetradecanoyl, n-C14:0) [periplasm]
   Genes: WP_091412727.1 or WP_091415350.1 or WP_091416043.1

79. Phosphatidylglycerol transport via ABC system (n-C14:1, periplasm)
   ATP [cytosol] + H2O [cytosol] + Phosphatidylglycerol (ditetradec-7-enoyl, n-C14:1) [cytosol] => ADP [cytosol] + H+ [cytosol] + Phosphate [cytosol] + Phosphatidylglycerol (ditetradec-7-enoyl, n-C14:1) [periplasm]
   Genes: WP_091412727.1 or WP_091415350.1 or WP_091416043.1

80. Phosphatidylglycerol transport via ABC system (n-C16:0, periplasm)
   ATP [cytosol] + H2O [cytosol] + Phosphatidylglycerol (dihexadecanoyl, n-C16:0) [cytosol] => ADP [cytosol] + H+ [cytosol] + Phosphate [cytosol] + Phosphatidylglycerol (dihexadecanoyl, n-C16:0) [periplasm]
   Genes: WP_091412727.1 or WP_091415350.1 or WP_091416043.1

81. Phosphatidylglycerol transport via ABC system (n-C16:1, periplasm)
   ATP [cytosol] + H2O [cytosol] + Phosphatidylglycerol (dihexadec-9-enoyl, n-C16:1) [cytosol] => ADP [cytosol] + H+ [cytosol] + Phosphate [cytosol] + Phosphatidylglycerol (dihexadec-9-enoyl, n-C16:1) [periplasm]
   Genes: WP_091412727.1 or WP_091415350.1 or WP_091416043.1

82. Phosphatidylglycerol transport via ABC system (n-C18:0, periplasm)
   ATP [cytosol] + H2O [cytosol] + Phosphatidylglycerol (dioctadecanoyl, n-C18:0) [cytosol] => ADP [cytosol] + H+ [cytosol] + Phosphate [cytosol] + Phosphatidylglycerol (dioctadecanoyl, n-C18:0) [periplasm]
   Genes: WP_091412727.1 or WP_091415350.1 or WP_091416043.1

83. Phosphatidylglycerol transport via ABC system (n-C18:1, periplasm)
   ATP [cytosol] + H2O [cytosol] + Phosphatidylglycerol (dioctadec-11-enoyl, n-C18:1) [cytosol] => ADP [cytosol] + H+ [cytosol] + Phosphate [cytosol] + Phosphatidylglycerol (dioctadec-11-enoyl, n-C18:1) [periplasm]
   Genes: WP_091412727.1 or WP_091415350.1 or WP_091416043.1

84. Phosphatidylglycerophosphate transport via ABC system (n-C16:0, periplasm)
   ATP [cytosol] + H2O [cytosol] + Phosphatidylglycerophosphate (dihexadecanoyl, n-C16:0) [cytosol] => ADP [cytosol] + H+ [cytosol] + Phosphate [cytosol] + Phosphatidylglycerophosphate (dihexadecanoyl, n-C16:0) [periplasm]
   Genes: WP_091412727.1 or WP_091415350.1 or WP_091416043.1 or WP_091418042.1

85. Protoheme transport via ABC system (periplasm), EC 3.6.3.41
   ATP [cytosol] + H2O [cytosol] + Protoheme [cytosol] => ADP [cytosol] + H+ [cytosol] + Phosphate [cytosol] + Protoheme [periplasm]

86. Inorganic diphosphatase (one proton translocation) (periplasm), EC 3.6.1.1
   H2O [cytosol] + Diphosphate [cytosol] => 2 Phosphate [cytosol] + H+ [periplasm]
   Genes: WP_091409099.1

87. L-Prolinylglycine (Pro-Gly) transport via ABC system (periplasm)
   ATP [cytosol] + H2O [cytosol] + L-Prolinylglycine [periplasm] => ADP [cytosol] + H+ [cytosol] + Phosphate [cytosol] + L-Prolinylglycine [cytosol]
   Genes: WP_091410462.1 and WP_091410464.1 and WP_091413928.1 and WP_091417597.1 and WP_091417600.1

88. L-proline reversible transport via proton symport (periplasm)
   H+ [periplasm] + L-Proline [periplasm] <=> H+ [cytosol] + L-Proline [cytosol]
   Genes: WP_091413895.1

89. Putrescine transport via ABC system (periplasm), EC 3.6.3.31
   ATP [cytosol] + H2O [cytosol] + Putrescine [periplasm] => ADP [cytosol] + H+ [cytosol] + Phosphate [cytosol] + Putrescine [cytosol]
   Genes: (WP_091410450.1 and WP_091410452.1 and WP_091416659.1 and WP_091416667.1) or (WP_091410450.1 and WP_091410452.1 and WP_091416664.1 and WP_091416667.1)

90. Putrescine/ornithine antiporter (periplasm)
   Ornithine [cytosol] + Putrescine [periplasm] <=> Putrescine [cytosol] + Ornithine [periplasm]

91. Arginine/ornithine antiporter (periplasm)
   Ornithine [cytosol] + L-Arginine [periplasm] <=> L-Arginine [cytosol] + Ornithine [periplasm]

92. L-arginine transport out via proton antiport (cytoplasm to periplasm)
   L-Arginine [cytosol] + H+ [periplasm] => H+ [cytosol] + L-Arginine [periplasm]
   Genes: WP_091412629.1

93. Putrescine transport in via proton symport
   H+ [periplasm] + Putrescine [periplasm] => H+ [cytosol] + Putrescine [cytosol]
   Genes: WP_091414202.1

94. D-ribose transport via ABC system (periplasm), EC 3.6.3.17
   ATP [cytosol] + H2O [cytosol] + D-Ribose [periplasm] => ADP [cytosol] + H+ [cytosol] + Phosphate [cytosol] + D-Ribose [cytosol]
   Genes: WP_091416385.1

95. Salmochelin S4 transport via ABC system periplasm
   ATP [cytosol] + H2O [cytosol] + Salmochelin-S4 [cytosol] => ADP [cytosol] + H+ [cytosol] + Phosphate [cytosol] + Salmochelin-S4 [periplasm]
   Genes: WP_091415812.1

96. Salicin transport via PEPPyr  periplasm
   Phosphoenolpyruvate [cytosol] + Salicin [periplasm] => Pyruvate [cytosol] + Salicin 6-phosphate [cytosol]

97. Spermidine transport via ABC system (periplasm), EC 3.6.3.31
   ATP [cytosol] + H2O [cytosol] + Spermidine [periplasm] => ADP [cytosol] + H+ [cytosol] + Phosphate [cytosol] + Spermidine [cytosol]
   Genes: WP_091410450.1 and WP_091410452.1 and WP_091416664.1 and WP_091416667.1

98. Thymidine transport in via proton symport (periplasm)
   H+ [periplasm] + Thymidine [periplasm] <=> H+ [cytosol] + Thymidine [cytosol]

99. Uracil transport in via proton symport (periplasm)
   H+ [periplasm] + Uracil [periplasm] => H+ [cytosol] + Uracil [cytosol]
   Genes: WP_091413299.1

100. Uridine transport in via proton symport (periplasm)
   H+ [periplasm] + Uridine [periplasm] <=> H+ [cytosol] + Uridine [cytosol]

101. L-valine transport via ABC system (periplasm)
   ATP [cytosol] + H2O [cytosol] + L-Valine [periplasm] => ADP [cytosol] + H+ [cytosol] + Phosphate [cytosol] + L-Valine [cytosol]
   Genes: WP_091410810.1 and WP_091410812.1 and WP_091410814.1 and WP_091410817.1 and WP_091416808.1

102. L-valine reversible transport via proton symport (periplasm)
   H+ [periplasm] + L-Valine [periplasm] <=> H+ [cytosol] + L-Valine [cytosol]

103. Xanthosine transport via proton symport (periplasm)
   H+ [periplasm] + Xanthosine [periplasm] <=> H+ [cytosol] + Xanthosine [cytosol]

104. L-arabinose transport via proton symport (periplasm)
   L-Arabinose [periplasm] + H+ [periplasm] <=> L-Arabinose [cytosol] + H+ [cytosol]

105. L-arabinose transport via proton antiport (periplasm)
   L-Arabinose [cytosol] + H+ [periplasm] => H+ [cytosol] + L-Arabinose [periplasm]
   Genes: WP_091415894.1

106. Arsenate reversible transport via symport (periplasm)
   H+ [periplasm] + Arsenate [periplasm] <=> Arsenate [cytosol] + H+ [cytosol]

107. Arsenate transporter via sodium antiport (periplasm)
   Arsenate [cytosol] + Sodium [periplasm] => Sodium [cytosol] + Arsenate [periplasm]
   Genes: WP_091413902.1

108. L-cysteine uptake via ABC system (periplasm), EC 3.6.3.21
   ATP [cytosol] + H2O [cytosol] + L-Cysteine [periplasm] => ADP [cytosol] + L-Cysteine [cytosol] + H+ [cytosol] + Phosphate [cytosol]
   Genes: WP_091409677.1 and WP_091413120.1 and WP_091417303.1

109. L-cysteine export via facilitated transport
   L-Cysteine [cytosol] => L-Cysteine [periplasm]
   Genes: WP_091416273.1

110. Glutathione export via ABC system (cytoplasm to periplasm)
   ATP [cytosol] + Reduced glutathione [cytosol] + H2O [cytosol] => ADP [cytosol] + H+ [cytosol] + Phosphate [cytosol] + Reduced glutathione [periplasm]
   Genes: WP_091408499.1

111. Reduced glutathione via ABC system (periplasm)
   ATP [cytosol] + H2O [cytosol] + Reduced glutathione [periplasm] => ADP [cytosol] + Reduced glutathione [cytosol] + H+ [cytosol] + Phosphate [cytosol]
   Genes: (WP_091410281.1 and WP_091412283.1 and WP_091414800.1 and WP_091414802.1) or (WP_091411150.1 and WP_091412283.1 and WP_091414802.1 and WP_091417083.1) or (WP_091412283.1 and WP_091413497.1 and WP_091414800.1 and WP_091414802.1)

112. Melibiose transport in via symport (periplasm)
   H+ [periplasm] + Melibiose [periplasm] => H+ [cytosol] + Melibiose [cytosol]
   Genes: WP_091408892.1

113. Melibiose transport in via antiport (periplasm)
   Melibiose [cytosol] + H+ [periplasm] => H+ [cytosol] + Melibiose [periplasm]
   Genes: WP_091415894.1

114. L-threonine transport via ABC system (periplasm)
   ATP [cytosol] + H2O [cytosol] + L-Threonine [periplasm] => ADP [cytosol] + H+ [cytosol] + Phosphate [cytosol] + L-Threonine [cytosol]
   Genes: WP_091410810.1 and WP_091410812.1 and WP_091410814.1 and WP_091410817.1 and WP_091416808.1

115. L-threonine efflux transport via proton antiport (periplasm)
   L-Threonine [cytosol] + H+ [periplasm] => H+ [cytosol] + L-Threonine [periplasm]
   Genes: WP_091416465.1

Genes: WP_091415035.1, WP_091410018.1, WP_091410462.1, WP_091410464.1, WP_091413928.1, WP_091417597.1, WP_091417600.1, WP_091412861.1, WP_091413499.1, WP_091414796.1, WP_091416514.1, WP_091417884.1, WP_091415894.1, WP_091412629.1, WP_091417697.1, WP_091413902.1, WP_091412691.1, WP_091410217.1, WP_091414546.1, WP_091413895.1, WP_091409677.1, WP_091413120.1, WP_091417303.1, WP_091416273.1, WP_091411044.1, WP_091413930.1, WP_091415812.1, WP_091415536.1, WP_091412669.1, WP_091408499.1, WP_091410281.1, WP_091412283.1, WP_091414800.1, WP_091414802.1, WP_091411150.1, WP_091417083.1, WP_091413497.1, WP_091408627.1, WP_091410810.1, WP_091410812.1, WP_091410814.1, WP_091410817.1, WP_091416808.1, WP_091412601.1, WP_091414718.1, WP_091415007.1, WP_091408892.1, WP_091411775.1, WP_091416465.1, WP_091412727.1, WP_091415350.1, WP_091416043.1, WP_091418042.1, WP_091409099.1, WP_091410450.1, WP_091410452.1, WP_091416659.1, WP_091416667.1, WP_091416664.1, WP_091414202.1, WP_091416385.1, WP_091413299.1